1-deoxy-D-xylulose 5-phosphate biosynthesis in Candidatus Kinetoplastidibacterium galati TCC219

Class: Metabolic intermediate biosynthesis. Proteins placed by automatic annotation (unreviewed entries).

Sub-pathway: 1-deoxy-D-xylulose 5-phosphate from D-glyceraldehyde 3-phosphate and pyruvate
Step 1 of 1: 1-deoxy-D-xylulose-5-phosphate synthase (EC 2.2.1.7). Genes: dxs (ST1E_0707, M1MB24)
  D-glyceraldehyde 3-phosphate + pyruvate + H(+) = 1-deoxy-D-xylulose 5-phosphate + CO2 [RHEA:12605]
